XMP biosynthesis via de novo pathway in Corynebacterium liangguodongii

Class: Purine metabolism. Proteins placed by automatic annotation (unreviewed entries).

Sub-pathway: XMP from IMP
Step 1 of 1: IMP dehydrogenase (EC 1.1.1.205). Genes: guaB (C3E79_02095, A0A2S0WCD5)
  IMP + NAD(+) + H2O = XMP + NADH + H(+) [RHEA:11708]
